Organism: Hyphomicrobium facile. Proteins placed by automatic annotation (unreviewed entries).

Sub-pathway: 5-phospho-alpha-D-ribose 1-diphosphate from D-ribose 5-phosphate (route I)
Step 1 of 1: ribose-phosphate diphosphokinase (EC 2.7.6.1). Genes: prs (SAMN04488557_0774, A0A1I7MYL2)
  D-ribose 5-phosphate + ATP = 5-phospho-alpha-D-ribose 1-diphosphate + AMP + H(+) [RHEA:15609]

Pathway: 5-phospho-alpha-D-ribose 1-diphosphate biosynthesis (metabolic intermediate biosynthesis) in Hyphomicrobium facile.
